# G protein mediated signaling pathway via Galphai family

Organism: Heterocephalus glaber
Source: Rat Genome Database Pathway Ontology annotations
Evidence codes: ISO sequence orthology

Based on sequence similarity, the Galpha genes have been grouped into four classes. Exchange of GDP to GTP promoted through binding to receptors dissociates the heterotrimeric Galpha/beta/gamma complex. GTP-bound Galpha can then interact with downstream effectors. Lipid modification of Galpha regulates membrane localization and interactions with specific effectors.

Genes annotated directly (24):
- Adcy5 (adenylate cyclase 5): ISO PMID:26468202
- Adrb2 (adrenoceptor beta 2): ISO PMID:10577992
- Agtr2 (angiotensin II receptor type 2): ISO PMID:14657020; ISO PMID:22949090
- Bdkrb1 (bradykinin receptor B1): ISO PMID:16177542
- Bdkrb2 (bradykinin receptor B2): ISO PMID:16177542
- Casr (calcium sensing receptor): ISO PMID:22192592
- Chrm2 (cholinergic receptor muscarinic 2): ISO PMID:23841840
- Chrm4 (cholinergic receptor muscarinic 4): ISO PMID:23841840
- Drd2 (dopamine receptor D2): ISO PMID:12121979; ISO PMID:21303898
- Drd3 (dopamine receptor D3): ISO PMID:21303898
- Drd4 (dopamine receptor D4): ISO PMID:21303898
- Gnai1 (G protein subunit alpha i1): ISO PMID:12890892; ISO PMID:23759942
- Gnai2 (G protein subunit alpha i2): ISO PMID:22949090
- Gnai3 (G protein subunit alpha i3): ISO PMID:22949090
- Gnao1 (G protein subunit alpha o1): ISO PMID:24831693
- Hcrtr2 (hypocretin receptor 2): ISO PMID:12890892
- Oxtr (oxytocin receptor): ISO PMID:12826328; ISO PMID:9575824
- Rgs2 (regulator of G protein signaling 2): ISO PMID:21303898
- Rgs4 (regulator of G protein signaling 4): ISO PMID:12239094
- Rgs5 (regulator of G protein signaling 5): ISO PMID:21393447
- Rgs7 (regulator of G protein signaling 7): ISO PMID:21303898
- Rgs7bp (regulator of G protein signaling 7 binding protein): ISO PMID:21303898
- Rgs9 (regulator of G protein signaling 9): ISO PMID:21303898
- S1pr1 (sphingosine-1-phosphate receptor 1): ISO PMID:11557736

Identifier: PW:0000228
Parent terms: is a heterotrimeric G protein mediated signaling pathway
